Glycolysis in Streptococcus infantis ATCC 700779

Class: Carbohydrate degradation. Proteins placed by automatic annotation (unreviewed entries).

Sub-pathway: D-glyceraldehyde 3-phosphate and glycerone phosphate from D-glucose
Step 2 of 4: glucose-6-phosphate isomerase (EC 5.3.1.9). Genes: pgi (HMPREF9423_0083, E8JXX0)
  alpha-D-glucose 6-phosphate = beta-D-fructose 6-phosphate [RHEA:11816]
Step 3 of 4: 6-phosphofructokinase (EC 2.7.1.11). Genes: pfkA (HMPREF9423_1179, E8K138)
  beta-D-fructose 6-phosphate + ATP = beta-D-fructose 1,6-bisphosphate + ADP + H(+) [RHEA:16109]

Sub-pathway: D-glyceraldehyde 3-phosphate from glycerone phosphate
Step 1 of 1: triose-phosphate isomerase (EC 5.3.1.1). Genes: tpiA (HMPREF9423_0325, E8JYF9)
  D-glyceraldehyde 3-phosphate = dihydroxyacetone phosphate [RHEA:18585]

Sub-pathway: pyruvate from D-glyceraldehyde 3-phosphate
Step 2 of 5: phosphoglycerate kinase (EC 2.7.2.3). Genes: pgk (HMPREF9423_0137, E8JY24)
  (2R)-3-phosphoglycerate + ATP = (2R)-3-phospho-glyceroyl phosphate + ADP [RHEA:14801]
Step 3 of 5: phosphoglycerate mutase (2,3-diphosphoglycerate-dependent) (EC 5.4.2.11); phosphoglycerate mutase (2,3-diphosphoglycerate-independent) (EC 5.4.2.12). Genes: gpmA (HMPREF9423_1906, E8K343)
  (2R)-2-phosphoglycerate = (2R)-3-phosphoglycerate [RHEA:15901]
Step 4 of 5: phosphopyruvate hydratase (EC 4.2.1.11). Genes: eno (HMPREF9423_0932, E8K0B9)
  (2R)-2-phosphoglycerate = phosphoenolpyruvate + H2O [RHEA:10164]
Step 5 of 5: pyruvate kinase (EC 2.7.1.40). Genes: pyk (HMPREF9423_1178, E8K137)
  pyruvate + ATP = phosphoenolpyruvate + ADP + H(+) [RHEA:18157]
